# Cenpe
Organism: Rattus norvegicus (translated from human by orthology)
Evidence: text mining, prediction, high-throughput screens or automatic expansion of pathway diagrams; not curated as such by hand
Identifier: D3ZV60

Text-mined or predicted regulation:
Transcription factors without a cited paper, each regulates transcription of Cenpe: A0A8I5ZMQ8, Esr1, Ets1, Foxa1, Gata2, Gata3, Hnf4a, Spi1 [PAZAR, DoRothEA confidence D]; Ep300 [ENCODE-proximal]; Satb1 [ReMap, DoRothEA confidence D]